Urate degradation in Nonomuraea solani

Class: Purine metabolism. Proteins placed by automatic annotation (unreviewed entries).

Sub-pathway: (S)-allantoin from urate
Step 1 of 3: factor independent urate hydroxylase (EC 1.7.3.3). Genes: SAMN05444920_105368 (A0A1H6DID2)
  urate + O2 + H2O = 5-hydroxyisourate + H2O2 [RHEA:21368]
